Organism: Aspergillus cristatus. Proteins placed by automatic annotation (unreviewed entries).

Member: pyridoxal 5'-phosphate synthase (glutamine hydrolyzing) (EC 4.3.3.6). Genes: SI65_09110 (A0A1E3B3J2)
  aldehydo-D-ribose 5-phosphate + D-glyceraldehyde 3-phosphate + L-glutamine = pyridoxal 5'-phosphate + L-glutamate + phosphate + 3 H2O + H(+) [RHEA:31507]

Pathway: pyridoxal 5'-phosphate biosynthesis (cofactor biosynthesis) in Aspergillus cristatus.
